Organism: Talaromyces stipitatus ATCC 10500. Proteins placed by automatic annotation (unreviewed entries).

Other members. Genes: TSTA_096000 (B8M3H9)

Pathway: (R,R)-butane-2,3-diol biosynthesis (polyol metabolism) in Talaromyces stipitatus ATCC 10500.
